EMBL GEMs Sphingobacterium psychroaquaticum DSM 22418: Galactose metabolism
Organism: Sphingobacterium psychroaquaticum DSM 22418
3 reactions and 1 gene.
The model file names no subsystems; reactions are grouped by the subsystem or pathway that their identifiers have in BiGG, VMH, KEGG or MetaCyc, so a group may be only a fragment of its pathway.

1. Galactose 1 phosphate uridylyltransferase, EC 2.7.7.64
   Alpha-D-Galactose 1-phosphate + H+ + UTP ⇌ Diphosphate + UDPgalactose  (cytosol)
   Genes: WP_085473372.1

2. Beta-glucuronidase (tryptophanyl)
   H2O + Tryptophanyl-beta-D-glucuronide → D-Glucuronate + H+ + L-Tryptophan  (cytosol)

3. Glucuronosyltransferase (tryptophanyl)
   L-Tryptophan + UDP-D-glucuronate ⇌ UDP + Tryptophanyl-beta-D-glucuronide  (cytosol)